# Lipid metabolism > sphingolipid biosynthesis > sphingoid long-chain base kinase

Organism: Ananas comosus
Source: MapMan bin assignment (PLAZA 5.0)

Genes assigned to this bin (2):
- Aco007561
- Aco013283

Identifier: 5.4.8
Parent bin: Lipid metabolism > sphingolipid biosynthesis
